Pyridoxal 5'-phosphate salvage in Paracoccus laeviglucosivorans

Class: Cofactor metabolism. Proteins placed by automatic annotation (unreviewed entries).

Sub-pathway: pyridoxal 5'-phosphate from pyridoxine 5'-phosphate
Step 1 of 1: pyridoxal 5'-phosphate synthase (EC 1.4.3.5). Genes: pdxH (SAMN06265221_101150, A0A521AIA4)
  pyridoxine 5'-phosphate + O2 = pyridoxal 5'-phosphate + H2O2 [RHEA:15149]
  pyridoxamine 5'-phosphate + O2 + H2O = pyridoxal 5'-phosphate + H2O2 + NH4(+) [RHEA:15817]
